CD209 (DC-SIGN) signaling

Organism: Gallus gallus
Source: Reactome R-GGA-5621575

Inferred computationally, by protein orthology, from the curated human pathway; names of forms and residue numbers follow that pathway's proteins.

PMID: 18998127, 11017109, 17462920, 10721994, 18772280, 10721995, 20816209

Part of: C-type lectin receptors (CLRs)

Steps in order:

Step 1. RAF1 binds p21 RAS:GTP
Inputs: p21 RAS:GTP [plasma membrane] + RAF1 [cytosol]
Outputs: p21 RAS:GTP:RAF1 [plasma membrane]
Where:
  p21 RAS:GTP = complex of mature p21 RAS, GTP
  mature p21 RAS = any of S-Farn-Me PalmS NRAS, S-Farn-Me-2xPalmS HRAS
  S-Farn-Me PalmS NRAS: with S-farnesyl-L-cysteine methyl ester at 186, S-palmitoyl-L-cysteine at 181
  S-Farn-Me-2xPalmS HRAS: with S-farnesyl-L-cysteine methyl ester at 186, S-palmitoyl-L-cysteine at 181, S-palmitoyl-L-cysteine at 184
  p21 RAS:GTP:RAF1 = complex of p21 RAS:GTP, RAF1
PMID: 15520807, 17462920, 7517401
Leads to: step 2

Step 2. PAK phosphorylates p21 RAF1 on S338
Inputs: p21 RAS:GTP:RAF1 [plasma membrane] + ATP [cytosol]
Outputs: ADP [cytosol] + p21 RAS:GTP:p-S338-RAF1 [plasma membrane]
Catalyst: PAK1,2,3 [cytosol], protein serine/threonine kinase activity (EC 2.7.11.-)
Where:
  p21 RAS:GTP:p-S338-RAF1 = complex of p-S338-RAF1, p21 RAS:GTP
  p-S338-RAF1: with O-phospho-L-serine at 338
  PAK1,2,3 = any of PAK1, PAK2, PAK3
PMID: 15520807, 17462920, 20363321
Leads to: step 3

Step 3. SFKs phosphorylates RAF1 on Y340,Y341
Inputs: p21 RAS:GTP:p-S338-RAF1 [plasma membrane] + 2 ATP [cytosol]
Outputs: 2 ADP [cytosol] + p21 RAS:GTP:p-S338,Y340,Y341-RAF1 [plasma membrane]
Catalyst: FYN, LYN [cytosol], protein tyrosine kinase activity (EC 2.7.10.2)
Where:
  p21 RAS:GTP:p-S338,Y340,Y341-RAF1 = complex of p21 RAS:GTP, p-S338,Y340,Y341-RAF1
  p-S338,Y340,Y341-RAF1: with O-phospho-L-serine at 338, O4'-phospho-L-tyrosine at 340, O4'-phospho-L-tyrosine at 341
  FYN, LYN = any of FYN, LYN
PMID: 16434485, 20363321
Leads to: step 4

Step 4. Protein kinase A (PKA) and RPS6KA5 (MSK1) phosphorylates p65 (RELA) subunit
Inputs: ATP + NFKB1(1-433):RELA
Outputs: NFKB1:p-S276-RELA + ADP
Location: nucleoplasm
Catalyst: RPS6KA5(MSK1/SAPK1):PKA catalytic subunits, protein serine/threonine kinase activity (EC 2.7.11.-)
Where:
  NFKB1(1-433):RELA = complex of RELA, NFKB1(1-433)
  NFKB1:p-S276-RELA = complex of p-S276-RELA, NFKB1(1-433)
  p-S276-RELA: with O-phospho-L-serine at 276
  RPS6KA5(MSK1/SAPK1):PKA catalytic subunits = any of PRKACB, RPS6KA5
PMID: 19521399, 12881425, 12628924, 19197368, 19122653, 17462920, 18385332, 16192349, 20363321
Leads to: step 5

Step 5. CBP and p300 binds NF-kB complex
Inputs: CBP/p300 + NFKB1:p-S276-RELA
Outputs: NFKB1:p-S276-RELA:p300/CBP
Location: nucleoplasm
Where:
  CBP/p300 = any of CREBBP, EP300
  NFKB1:p-S276-RELA:p300/CBP = complex of CBP/p300, NFKB1:p-S276-RELA
PMID: 12456660, 9660950, 15313412
Leads to: step 6

Step 6. p300 acetylates RELA subunit
Inputs: 5 Ac-CoA + NFKB1:p-S276-RELA:p300/CBP
Outputs: NFKB1:p-S276,5AcK-RELA:p300/CBP + 5 CoA
Location: nucleoplasm
Catalyst: NFKB1:p-S276-RELA:p300/CBP, acetyltransferase activity (active unit: CBP/p300) (EC 2.3.1)
Where:
  Ac-CoA = acetyl-CoA(4-)
  NFKB1:p-S276,5AcK-RELA:p300/CBP = complex of CBP/p300, NFKB1:p-S276,5AcK-RELA
  NFKB1:p-S276,5AcK-RELA = complex of p-S276,5xAcK-RELA, NFKB1(1-433)
  p-S276,5xAcK-RELA: with O-phospho-L-serine at 276, N6-acetyl-L-lysine at 122, N6-acetyl-L-lysine at 123, N6-acetyl-L-lysine at 218, N6-acetyl-L-lysine at 221, N6-acetyl-L-lysine at 310
  CoA = coenzyme A(4-)
PMID: 19521399, 12456660, 16135789

Participating genes (14): CREBBP, EP300, FYN, HRAS, LYN, NFKB1, NRAS, PAK1, PAK2, PAK3, PRKACB, RAF1, RELA, RPS6KA5